Gluconeogenesis in Aspergillus mulundensis

Class: Carbohydrate biosynthesis. Proteins placed by automatic annotation (unreviewed entries).

Member: pyruvate, water dikinase (EC 2.7.9.2). Genes: DSM5745_01162 (A0A3D8T5M7)
  pyruvate + ATP + H2O = phosphoenolpyruvate + AMP + phosphate + 2 H(+) [RHEA:11364]
Member: triose-phosphate isomerase (EC 5.3.1.1). Genes: DSM5745_10269 (A0A3D8QNA1), DSM5745_02560 (A0A3D8SWU4)
  D-glyceraldehyde 3-phosphate = dihydroxyacetone phosphate [RHEA:18585]
Member: phosphoenolpyruvate carboxykinase (ATP) (EC 4.1.1.49). Genes: DSM5745_04709 (A0A3D8S4C2)
  oxaloacetate + ATP = phosphoenolpyruvate + ADP + CO2 [RHEA:18617]
Member: pyruvate carboxylase (EC 6.4.1.1). Genes: DSM5745_11311 (A0A3D8Q7Z5)
  hydrogencarbonate + pyruvate + ATP = oxaloacetate + ADP + phosphate + H(+) [RHEA:20844]
